Oxidative phosphorylation in Amniculicola lignicola CBS 123094

Class: Energy metabolism. Proteins placed by automatic annotation (unreviewed entries).

Other members. Genes: P154DRAFT_525583 (A0A6A5W5W9), P154DRAFT_465628 (A0A6A5WNZ6), P154DRAFT_458223 (A0A6A5X0F4)
